Nitrogen metabolism in Shinella sp. HZN7
Subsystem of KBase model GCF_001652565.1, a genome-scale metabolic model of Shinella sp. HZN7. It holds 7 reactions and 10 genes.
The model file names no subsystems; reactions are grouped by the subsystem or pathway that their identifiers have in BiGG, VMH, KEGG or MetaCyc, so a group may be only a fragment of its pathway.

- NADH + H+ + 2 NO ⇌ H2O + NAD + Nitrous oxide in the cytosol. nitrous-oxide:NAD+ oxidoreductase (EC 1.7.1.14), encoded by shn_RS16570 or shn_RS16565.
- H2O + NO + Oxidized azurin ⇌ 2 H+ + Nitrite + Reduced azurin in the cytosol. nitric-oxide:oxidized azurin oxidoreductase (EC 1.7.2.1), encoded by shn_RS16520.
- 3 NADH + 5 H+ + Nitrite → 2 H2O + 3 NAD + NH3 in the cytosol. ammonium-hydroxide:NADP+ oxidoreductase (EC 1.6.6.-, 1.7.1.15, 1.7.1.4), encoded by shn_RS26485 and shn_RS26475 and shn_RS26480.
- 3 NADPH + 5 H+ + Nitrite → 2 H2O + 3 NADP + NH3 in the cytosol. Nitrite reductase (NAD(P)H) (EC 1.7.1.4), encoded by shn_RS26485 or shn_RS26480.
- H+ + H2CO3 ⇌ H2O + CO2 in the cytosol. carbonate hydro-lyase (carbon-dioxide-forming) (EC 4.2.1.1), encoded by shn_RS19825 and shn_RS21305.
- NADH + 2 O2 + 2 NO ⇌ NAD + H+ + 2 Nitrate in the cytosol. nitric oxide, NAD(P)H2:oxygen oxidoreductase (EC 1.14.12.17), encoded by shn_RS31745 and shn_RS23265.
- NADPH + 2 O2 + 2 NO ⇌ NADP + H+ + 2 Nitrate in the cytosol. nitric oxide, NADPH2:oxygen oxidoreductase (EC 1.14.12.17), encoded by shn_RS31745 and shn_RS23265.